Organism: Erigeron canadensis
Source: MapMan bin assignment (PLAZA 5.0)

Kinase (2):
ECA232G0787, ECA247G3818

Transporter (1):
ECA240G0227

MapMan bin: Secondary metabolism > terpenoids > methylerythritol phosphate (MEP) pathway > 1-deoxy-d-xylulose 5-phosphate import
Identifier: 9.1.2.1
Parent bin: Secondary metabolism > terpenoids > methylerythritol phosphate (MEP) pathway
Child terms with annotated genes: Secondary metabolism > terpenoids > methylerythritol phosphate (MEP) pathway > 1-deoxy-d-xylulose 5-phosphate import > D-xylulose kinase (2); Secondary metabolism > terpenoids > methylerythritol phosphate (MEP) pathway > 1-deoxy-d-xylulose 5-phosphate import > D-xylulose 5-phosphate transporter (1)
